Nicotinate and nicotinamide metabolism - Tetragenococcus osmophilus
KEGG pathway too00760
Organism: Tetragenococcus osmophilus (Prokaryotes > Bacteria > Bacilli > Tetragenococcus)
Projected from a reference pathway through KEGG orthologs, so not all of it need apply to this organism.
Class: Metabolism > Metabolism of cofactors and vitamins

Reactions
* Nicotinate D-ribonucleotide <=> Deamino-NAD+. ATP + Nicotinate D-ribonucleotide <=> Diphosphate + Deamino-NAD+ (R03005, EC 2.7.7.18). Catalysed by nicotinate-nucleotide adenylyltransferase: nadD (C7K38_08865).
* Deamino-NAD+ => NAD+. ATP + Deamino-NAD+ + Ammonia <=> AMP + Diphosphate + NAD+ (R00189, EC 6.3.1.5). Catalysed by NAD+ synthase: C7K38_00605.
* Succinate semialdehyde => Succinate. Succinate semialdehyde + NAD+ + H2O <=> Succinate + NADH + H+ (R00713, EC 1.2.1.16). Catalysed by succinate-semialdehyde dehydrogenase / glutarate-semialdehyde dehydrogenase: C7K38_04875.
* Succinate semialdehyde => Succinate. Succinate semialdehyde + NADP+ + H2O <=> Succinate + NADPH + H+ (R00714, EC 1.2.1.16, 1.2.1.79). Catalysed by succinate-semialdehyde dehydrogenase / glutarate-semialdehyde dehydrogenase: C7K38_04875.
* Nicotinate D-ribonucleotide <=> Nicotinate. Nicotinate D-ribonucleotide + Diphosphate + ADP + Orthophosphate <=> Nicotinate + 5-Phospho-alpha-D-ribose 1-diphosphate + ATP + H2O + H+ (R01724, EC 6.3.4.21). Catalysed by nicotinate phosphoribosyltransferase: C7K38_00610.
* Nicotinate D-ribonucleoside <=> Nicotinate. Nicotinate D-ribonucleoside + Orthophosphate <=> Nicotinate + alpha-D-Ribose 1-phosphate + H+ (R02295, EC 2.4.2.1). Catalysed by purine-nucleoside phosphorylase: C7K38_05510; purine-nucleoside phosphorylase: deoD (C7K38_05515).
* Nicotinamide D-ribonucleotide <=> NAD+. ATP + Nicotinamide D-ribonucleotide <=> Diphosphate + NAD+ (R00137, EC 2.7.7.18). Catalysed by nicotinate-nucleotide adenylyltransferase: nadD.
* NAD+ => NADP+. ATP + NAD+ <=> ADP + NADP+ (R00104, EC 2.7.1.23). Catalysed by NAD+ kinase: C7K38_06915.
* NAD+ => Nicotinamide. NAD+ + Histone N6-acetyl-L-lysine + H2O <=> Nicotinamide + Histone-L-lysine + O-Acetyl-ADP-ribose + H+ (R10633, EC 2.3.1.286). Catalysed by NAD-dependent protein deacetylase/lipoamidase: C7K38_06470.
* NAD+ => Nicotinamide. NAD+ + Protein N6-acetyl-L-lysine + H2O <=> Nicotinamide + Protein lysine + O-Acetyl-ADP-ribose + H+ (R10634, EC 2.3.1.286). Catalysed by NAD-dependent protein deacetylase/lipoamidase: C7K38_06470.
* Nicotinamide-beta-riboside <=> Nicotinamide. Nicotinamide-beta-riboside + Orthophosphate <=> Nicotinamide + alpha-D-Ribose 1-phosphate (R02294, EC 2.4.2.1). Catalysed by purine-nucleoside phosphorylase: C7K38_05510; purine-nucleoside phosphorylase: deoD.
